Arginine and proline metabolism - Paraburkholderia terricola
KEGG pathway pts00330
Organism: Paraburkholderia terricola (Prokaryotes > Bacteria > Betaproteobacteria > Paraburkholderia)
The steps and any description are KEGG's general ones. This genome's genes are matched to them by orthology.
Only part of this genome's gene assignments is listed here.
Class: Metabolism > Amino acid metabolism

Arginine succinyltransferase pathway, arginine => glutamate (module M00879, complete in this genome):
Step 1: L-Arginine => N2-Succinyl-L-arginine. Succinyl-CoA + L-Arginine <=> CoA + N2-Succinyl-L-arginine (R00832, EC 2.3.1.109). Catalysed by arginine N-succinyltransferase: astA (CUJ90_11670), aruF (CUJ90_11675).
Step 2: N2-Succinyl-L-arginine => N2-Succinyl-L-ornithine. N2-Succinyl-L-arginine + 2 H2O <=> N2-Succinyl-L-ornithine + CO2 + 2 Ammonia (R04189, EC 3.5.3.23). Catalysed by succinylarginine dihydrolase: astB (CUJ90_11660).
Step 3: N2-Succinyl-L-ornithine => N-Succinyl-L-glutamate 5-semialdehyde. N2-Succinyl-L-ornithine + 2-Oxoglutarate <=> N-Succinyl-L-glutamate 5-semialdehyde + L-Glutamate (R04217, EC 2.6.1.81). Catalysed by succinylornithine aminotransferase: CUJ90_11680.
Step 4: N-Succinyl-L-glutamate 5-semialdehyde => N-Succinyl-L-glutamate. N-Succinyl-L-glutamate 5-semialdehyde + NAD+ + H2O <=> N-Succinyl-L-glutamate + NADH + H+ (R05049, EC 1.2.1.71). Catalysed by succinylglutamic semialdehyde dehydrogenase: astD (CUJ90_11665).
Step 5: N-Succinyl-L-glutamate => L-Glutamate. N-Succinyl-L-glutamate + H2O <=> L-Glutamate + Succinate (R00411, EC 3.5.1.96). Catalysed by succinylglutamate desuccinylase: astE (CUJ90_11655).

Proline biosynthesis, glutamate => proline (module M00015, complete in this genome):
Step 1: L-Glutamate => L-Glutamyl 5-phosphate. ATP + L-Glutamate <=> ADP + L-Glutamyl 5-phosphate (R00239, EC 2.7.2.11). Catalysed by glutamate 5-kinase: CUJ90_15765.
Step 2: L-Glutamyl 5-phosphate => L-Glutamate 5-semialdehyde. L-Glutamate 5-semialdehyde + Orthophosphate + NADP+ <=> L-Glutamyl 5-phosphate + NADPH + H+ (R03313, EC 1.2.1.41). Catalysed by glutamate-5-semialdehyde dehydrogenase: CUJ90_15440.
Step 3: L-Glutamate 5-semialdehyde <=> (S)-1-Pyrroline-5-carboxylate. L-Glutamate 5-semialdehyde <=> (S)-1-Pyrroline-5-carboxylate + H2O (R03314). Non-enzymatic.
Step 4: (S)-1-Pyrroline-5-carboxylate <=> L-Proline. L-Proline + NADP+ <=> (S)-1-Pyrroline-5-carboxylate + NADPH + H+ (R01251, EC 1.5.1.2). Catalysed by pyrroline-5-carboxylate reductase: CUJ90_02430, CUJ90_06825.

Proline degradation, proline => glutamate (module M00970, complete in this genome):
Step 1: L-Proline => (S)-1-Pyrroline-5-carboxylate. L-Proline + Quinone <=> (S)-1-Pyrroline-5-carboxylate + Hydroquinone (R01253, EC 1.5.5.2). Catalysed by RHH-type transcriptional regulator, proline utilization regulon repressor / proline dehydrogenase / delta 1-pyrroline-5-carboxylate dehydrogenase: putA (CUJ90_17970).
Step 2: (S)-1-Pyrroline-5-carboxylate <=> L-Glutamate 5-semialdehyde. L-Glutamate 5-semialdehyde <=> (S)-1-Pyrroline-5-carboxylate + H2O (R03314). Non-enzymatic.
Step 3: L-Glutamate 5-semialdehyde => L-Glutamate. L-Glutamate 5-semialdehyde + NADP+ + H2O <=> L-Glutamate + NADPH + H+ (R13148, EC 1.2.1.88). Catalysed by RHH-type transcriptional regulator, proline utilization regulon repressor / proline dehydrogenase / delta 1-pyrroline-5-carboxylate dehydrogenase: putA.

Polyamine biosynthesis, arginine => agmatine => putrescine => spermidine (module M00133, partly present):
Step 1: L-Arginine => Agmatine. L-Arginine <=> Agmatine + CO2 (R00566, EC 4.1.1.19). Catalysed by arginine decarboxylase: CUJ90_03805.
Step 2: Agmatine => Putrescine. Reaction R01157.
Step 3: New starting compound: S-Adenosyl-L-methionine => S-Adenosylmethioninamine. Reaction R00178.
Step 4: S-Adenosylmethioninamine + Putrescine => Spermidine. S-Adenosylmethioninamine + Putrescine <=> 5'-Methylthioadenosine + Spermidine (R01920, EC 2.5.1.16). Catalysed by spermidine synthase: CUJ90_06725, CUJ90_15515.

Further reactions:
N4-Acetylaminobutanal => 4-Acetamidobutanoate. N4-Acetylaminobutanal + NAD+ + H2O <=> 4-Acetamidobutanoate + NADH + H+ (R05050, EC 1.2.1.3). Catalysed by aldehyde dehydrogenase (NAD+): CUJ90_04075, CUJ90_09805, CUJ90_26200, CUJ90_26600, CUJ90_30730.
gamma-Glutamyl-gamma-aminobutyraldehyde => 4-(L-gamma-Glutamylamino)butanoate. gamma-Glutamyl-gamma-aminobutyraldehyde + NAD+ + H2O <=> 4-(L-gamma-Glutamylamino)butanoate + NADH + H+ (R07417, EC 1.2.1.99). Catalysed by 4-(gamma-glutamylamino)butanal dehydrogenase: CUJ90_06830.
gamma-Glutamyl-gamma-aminobutyraldehyde => 4-(L-gamma-Glutamylamino)butanoate. gamma-Glutamyl-gamma-aminobutyraldehyde + NADP+ + H2O <=> 4-(L-gamma-Glutamylamino)butanoate + NADPH + H+ (R07418, EC 1.2.1.99). Catalysed by 4-(gamma-glutamylamino)butanal dehydrogenase: CUJ90_06830.
(S)-1-Pyrroline-5-carboxylate <=> L-Proline. L-Proline + NAD+ <=> (S)-1-Pyrroline-5-carboxylate + NADH + H+ (R01248, EC 1.5.1.2). Catalysed by pyrroline-5-carboxylate reductase: CUJ90_02430, CUJ90_06825.
4-Guanidinobutanamide => 4-Guanidinobutanoate. 4-Guanidinobutanamide + H2O <=> 4-Guanidinobutanoate + Ammonia (R03180, EC 3.5.1.4). Catalysed by amidase: CUJ90_00645, CUJ90_22480.
4-Guanidinobutanoate <=> 4-Aminobutanoate. 4-Guanidinobutanoate + H2O <=> 4-Aminobutanoate + Urea (R01990, EC 3.5.3.7). Catalysed by guanidinobutyrase: speB (CUJ90_03900).
L-Arginine => 5-Guanidino-2-oxopentanoate. L-Arginine + Pyruvate <=> 5-Guanidino-2-oxopentanoate + L-Alanine (R08197, EC 2.6.1.84). Catalysed by arginine:pyruvate transaminase: CUJ90_29950.
N-Carbamoylputrescine => Putrescine. N-Carbamoylputrescine + H2O <=> Putrescine + CO2 + Ammonia (R01152, EC 3.5.1.53). Catalysed by N-carbamoylputrescine amidase: CUJ90_30825.
4-Aminobutyraldehyde => 4-Aminobutanoate. 4-Aminobutyraldehyde + NADP+ + H2O <=> 4-Aminobutanoate + NADPH + H+ (R01986, EC 1.2.1.3). Catalysed by aldehyde dehydrogenase (NAD+): CUJ90_04075, CUJ90_09805, CUJ90_26200, CUJ90_26600, CUJ90_30730.
4-Aminobutyraldehyde => 4-Aminobutanoate. 4-Aminobutyraldehyde + NAD+ + H2O <=> 4-Aminobutanoate + NADH + H+ (R02549, EC 1.2.1.3). Catalysed by aldehyde dehydrogenase (NAD+): CUJ90_04075, CUJ90_09805, CUJ90_26200, CUJ90_26600, CUJ90_30730.
Putrescine => 4-Aminobutyraldehyde. Putrescine + Pyruvate <=> 4-Aminobutyraldehyde + L-Alanine (R08714, EC 2.6.1.113). Catalysed by putrescine---pyruvate transaminase: CUJ90_28535.
Creatinine => N-Methylhydantoin. Creatinine + H2O <=> N-Methylhydantoin + Ammonia (R02922, EC 3.5.4.21). Catalysed by cytosine/creatinine deaminase: CUJ90_06120.
N-Methylhydantoin <=> N-Carbamoylsarcosine. ATP + N-Methylhydantoin + 2 H2O <=> ADP + Orthophosphate + N-Carbamoylsarcosine (R03187, EC 3.5.2.14). Catalysed by N-methylhydantoinase A: CUJ90_10000; N-methylhydantoinase B: CUJ90_09995.
L-Glutamate 5-semialdehyde => L-Glutamate. L-Glutamate 5-semialdehyde + NAD+ + H2O <=> L-Glutamate + NADH + H+ (R00245, EC 1.2.1.88). Catalysed by RHH-type transcriptional regulator, proline utilization regulon repressor / proline dehydrogenase / delta 1-pyrroline-5-carboxylate dehydrogenase: putA.
(S)-1-Pyrroline-5-carboxylate => L-Glutamate. (S)-1-Pyrroline-5-carboxylate + NAD+ + 2 H2O <=> L-Glutamate + NADH + H+ (R00707, EC 1.2.1.88). Catalysed by RHH-type transcriptional regulator, proline utilization regulon repressor / proline dehydrogenase / delta 1-pyrroline-5-carboxylate dehydrogenase: putA.
L-Proline => Hydroxyproline. L-Proline + 2-Oxoglutarate + Oxygen <=> Hydroxyproline + Succinate + CO2 (R01252, EC 1.14.11.2). Catalysed by prolyl 4-hydroxylase: CUJ90_30030.
L-1-Pyrroline-3-hydroxy-5-carboxylate => Hydroxyproline. Hydroxyproline + NAD+ <=> L-1-Pyrroline-3-hydroxy-5-carboxylate + NADH + H+ (R03291, EC 1.5.1.2). Catalysed by pyrroline-5-carboxylate reductase: CUJ90_02430, CUJ90_06825.
L-1-Pyrroline-3-hydroxy-5-carboxylate => Hydroxyproline. Hydroxyproline + NADP+ <=> L-1-Pyrroline-3-hydroxy-5-carboxylate + NADPH + H+ (R03293, EC 1.5.1.2). Catalysed by pyrroline-5-carboxylate reductase: CUJ90_02430, CUJ90_06825.
L-4-Hydroxyglutamate semialdehyde => L-erythro-4-Hydroxyglutamate. L-erythro-4-Hydroxyglutamate + NADH + H+ <=> L-4-Hydroxyglutamate semialdehyde + NAD+ + H2O (R05051, EC 1.2.1.88). Catalysed by RHH-type transcriptional regulator, proline utilization regulon repressor / proline dehydrogenase / delta 1-pyrroline-5-carboxylate dehydrogenase: putA.
L-erythro-4-Hydroxyglutamate => (4R)-4-Hydroxy-2-oxoglutarate. L-erythro-4-Hydroxyglutamate + 2-Oxoglutarate <=> (4R)-4-Hydroxy-2-oxoglutarate + L-Glutamate (R05052, EC 2.6.1.1). Catalysed by aspartate aminotransferase: CUJ90_31415.
L-erythro-4-Hydroxyglutamate => (4R)-4-Hydroxy-2-oxoglutarate. D-Aspartate + (4R)-4-Hydroxy-2-oxoglutarate <=> Oxaloacetate + L-erythro-4-Hydroxyglutamate (R05053, EC 2.6.1.21). Catalysed by D-alanine transaminase: CUJ90_01350.
L-1-Pyrroline-3-hydroxy-5-carboxylate => L-erythro-4-Hydroxyglutamate. L-1-Pyrroline-3-hydroxy-5-carboxylate + NAD+ + 2 H2O <=> L-erythro-4-Hydroxyglutamate + NADH + H+ (R04444, EC 1.2.1.88). Catalysed by RHH-type transcriptional regulator, proline utilization regulon repressor / proline dehydrogenase / delta 1-pyrroline-5-carboxylate dehydrogenase: putA.
L-1-Pyrroline-3-hydroxy-5-carboxylate => L-erythro-4-Hydroxyglutamate. L-1-Pyrroline-3-hydroxy-5-carboxylate + NADP+ + 2 H2O <=> L-erythro-4-Hydroxyglutamate + NADPH + H+ (R04445, EC 1.2.1.88). Catalysed by RHH-type transcriptional regulator, proline utilization regulon repressor / proline dehydrogenase / delta 1-pyrroline-5-carboxylate dehydrogenase: putA.
1-Pyrroline-2-carboxylate => L-Proline. L-Proline + NAD+ <=> 1-Pyrroline-2-carboxylate + NADH + H+ (R01246, EC 1.5.1.1). Catalysed by 1-piperideine-2-carboxylate/1-pyrroline-2-carboxylate reductase [NAD(P)H]: CUJ90_18630.
1-Pyrroline-2-carboxylate => L-Proline. L-Proline + NADP+ <=> 1-Pyrroline-2-carboxylate + NADPH + H+ (R01249, EC 1.5.1.1). Catalysed by 1-piperideine-2-carboxylate/1-pyrroline-2-carboxylate reductase [NAD(P)H]: CUJ90_18630.

Modules complete in this genome:
Proline biosynthesis, glutamate => proline (M00015)
Arginine succinyltransferase pathway, arginine => glutamate (M00879)
Proline degradation, proline => glutamate (M00970)
